Organism: Flexistipes sinusarabici DSM 4947. Proteins placed by automatic annotation (unreviewed entries).

Sub-pathway: 2-hydroxy-3-oxobutyl phosphate from D-ribulose 5-phosphate
Step 1 of 1: 3,4-dihydroxy-2-butanone-4-phosphate synthase (EC 4.1.99.12); GTP cyclohydrolase II (EC 3.5.4.25). Genes: ribBA (Flexsi_1050, F8E5S6)
  D-ribulose 5-phosphate = (2S)-2-hydroxy-3-oxobutyl phosphate + formate + H(+) [RHEA:18457]
  GTP + 4 H2O = 2,5-diamino-6-hydroxy-4-(5-phosphoribosylamino)-pyrimidine + formate + 2 phosphate + 3 H(+) [RHEA:23704]

Sub-pathway: 5-amino-6-(D-ribitylamino)uracil from GTP
Step 2 of 4: diaminohydroxyphosphoribosylaminopyrimidine deaminase (EC 3.5.4.26); 5-amino-6-(5-phosphoribosylamino)uracil reductase (EC 1.1.1.193). Genes: Flexsi_1048 (F8E5S4)
  2,5-diamino-6-hydroxy-4-(5-phosphoribosylamino)-pyrimidine + H2O + H(+) = 5-amino-6-(5-phospho-D-ribosylamino)uracil + NH4(+) [RHEA:21868]
  5-amino-6-(5-phospho-D-ribitylamino)uracil + NADP(+) = 5-amino-6-(5-phospho-D-ribosylamino)uracil + NADPH + H(+) [RHEA:17845]

Sub-pathway: riboflavin from 2-hydroxy-3-oxobutyl phosphate and 5-amino-6-(D-ribitylamino)uracil
Step 1 of 2: 6,7-dimethyl-8-ribityllumazine synthase (EC 2.5.1.78). Genes: ribH (Flexsi_1051, F8E5S7)
  (2S)-2-hydroxy-3-oxobutyl phosphate + 5-amino-6-(D-ribitylamino)uracil = 6,7-dimethyl-8-(1-D-ribityl)lumazine + phosphate + 2 H2O + H(+) [RHEA:26152]

Pathway: riboflavin biosynthesis (cofactor biosynthesis) in Flexistipes sinusarabici DSM 4947.
